Organism: Setaria italica. PlantSEED functional roles with their genes and reactions; genes were assigned by protein similarity to curated Arabidopsis enzymes.

Formate dehydrogenase (EC 1.2.1.2)
  genes: Si006676m, Si019896m, Si026483m
  NAD + Formate <=> NADH + CO2

PlantSEED subsystem: One-carbon metabolism.
Class: Other
MetaCyc pathways covered: formate oxidation to CO2